AGORA2 Eggerthella lenta 1356FAA: Phenylalanine metabolism
Organism: Eggerthella lenta 1356FAA
12 reactions and 26 genes.

reaction | equation | compartment | EC | gene rule | PMID
L-Arogenate hydro-lyase | L-Arogenate + H+ -> CO2 + H2O + L-phenylalanine | cytosol | 4.2.1.51 | Eggerthella_lenta_1356FAA.CDS.1584 or Eggerthella_lenta_1356FAA.CDS.1584_CDS | -
Phenylalanine Transaminase | 2-Oxoglutarate + L-phenylalanine <-> L-glutamate + keto-phenylpyruvate | cytosol | 2.6.1.1, 2.6.1.42, 2.6.1.5, 2.6.1.57, 2.6.1.58, 2.6.1.9 | (Eggerthella_lenta_1356FAA.CDS.1796 or Eggerthella_lenta_1356FAA.CDS.1796_CDS) or (unknown gene and (Eggerthella_lenta_1356FAA.CDS.777 or Eggerthella_lenta_1356FAA.CDS.777_CDS)) | -
L-Phenylalanine Carboxy-Lyase | H+ + L-phenylalanine -> CO2 + 2-phenylethanamine | cytosol | 4.1.1.28, 4.1.1.53 | Eggerthella_lenta_1356FAA.CDS.1333_CDS or Eggerthella_lenta_1356FAA.CDS.1333 | -
3-deoxy-D-arabino-heptulosonate 7-phosphate synthetase | D-Erythrose 4-phosphate + H2O + Phosphoenolpyruvate -> 2-Dehydro-3-deoxy-D-arabino-heptonate 7-phosphate + phosphate | cytosol | 4.1.2.15 | unknown gene and (Eggerthella_lenta_1356FAA.CDS.915 or Eggerthella_lenta_1356FAA.CDS.915_CDS) and unknown gene | -
3-dehydroquinate synthase | 2-Dehydro-3-deoxy-D-arabino-heptonate 7-phosphate -> 3-Dehydroquinate + phosphate | cytosol | 4.2.3.4 | Eggerthella_lenta_1356FAA.CDS.2661 or Eggerthella_lenta_1356FAA.CDS.2661_CDS | -
3-dehydroquinate dehydratase, irreversible | 3-Dehydroquinate -> 3-Dehydroshikimate + H2O | cytosol | 4.2.1.10 | Eggerthella_lenta_1356FAA.CDS.2660_CDS or Eggerthella_lenta_1356FAA.CDS.2660 | -
shikimate dehydrogenase | 3-Dehydroshikimate + H+ + NADPH <-> NADP+ + Shikimate | cytosol | 1.1.1.25 | Eggerthella_lenta_1356FAA.CDS.2664_CDS or Eggerthella_lenta_1356FAA.CDS.2664 | -
shikimate kinase | ATP + Shikimate -> ADP + H+ + Shikimate 5-phosphate | cytosol | 2.7.1.71 | Eggerthella_lenta_1356FAA.CDS.2662_CDS or Eggerthella_lenta_1356FAA.CDS.2662 or Eggerthella_lenta_1356FAA.CDS.1706_CDS or Eggerthella_lenta_1356FAA.CDS.1706 | -
3-phosphoshikimate 1-carboxyvinyltransferase | Phosphoenolpyruvate + Shikimate 5-phosphate <-> 5-O-(1-Carboxyvinyl)-3-phosphoshikimate + phosphate | cytosol | 2.5.1.19 | Eggerthella_lenta_1356FAA.CDS.504_CDS or Eggerthella_lenta_1356FAA.CDS.504 | -
chorismate synthase | 5-O-(1-Carboxyvinyl)-3-phosphoshikimate -> chorismate + phosphate | cytosol | 4.2.3.5 | Eggerthella_lenta_1356FAA.CDS.2663 or Eggerthella_lenta_1356FAA.CDS.2663_CDS | -
L-arogenate:2-oxoglutarate aminotransferase | L-Arogenate + Oxaloacetate <-> L-aspartate + Prephenate | cytosol | 2.6.1.57 | Eggerthella_lenta_1356FAA.CDS.1796_CDS or Eggerthella_lenta_1356FAA.CDS.1796 | -
prephenate dehydratase | H+ + Prephenate -> CO2 + H2O + keto-phenylpyruvate | cytosol | 4.2.1.51 | (Eggerthella_lenta_1356FAA.CDS.570_CDS or Eggerthella_lenta_1356FAA.CDS.570) or (Eggerthella_lenta_1356FAA.CDS.1584 or Eggerthella_lenta_1356FAA.CDS.1584_CDS) | -